MapMan bin: Cell wall organisation > pectin > rhamnogalacturonan I > biosynthesis
Species: Eucalyptus grandis
Database: MapMan bin assignment (PLAZA 5.0)
Identifier: 21.3.2.1
Parent bin: Cell wall organisation > pectin > rhamnogalacturonan I
Child terms with annotated genes: Cell wall organisation > pectin > rhamnogalacturonan I > biosynthesis > rhamnosyltransferase (4); Cell wall organisation > pectin > rhamnogalacturonan I > biosynthesis > 1,5-alpha-arabinosyltransferase (1); Cell wall organisation > pectin > rhamnogalacturonan I > biosynthesis > beta-1,4-galactosyltransferase (2)

Cell wall organisation > pectin > rhamnogalacturonan I > biosynthesis > rhamnosyltransferase (4):
- LOC104422053 (rhamnogalacturonan I rhamnosyltransferase 1)
- LOC104421036 (rhamnogalacturonan I rhamnosyltransferase 1)
- LOC104453925 (rhamnogalacturonan I rhamnosyltransferase 1)
- LOC104426081 (rhamnogalacturonan I rhamnosyltransferase 1)

Cell wall organisation > pectin > rhamnogalacturonan I > biosynthesis > 1,5-alpha-arabinosyltransferase (1):
LOC104445795

Cell wall organisation > pectin > rhamnogalacturonan I > biosynthesis > beta-1,4-galactosyltransferase (2):
LOC104450362, LOC104445843
